# Protein homeostasis > proteolysis > metallopeptidase activities > FtsH endopeptidase activities

Organism: Trochodendron aralioides
Source: MapMan bin assignment (PLAZA 5.0)

Protein homeostasis > proteolysis > metallopeptidase activities > FtsH endopeptidase activities > FtsH mitochondrial protease complexes (8):
TAR369G0431, TAR371G1200, TAR374G0722, TAR624G0593, TAR629G2510, TAR629G2584, TAR636G0478, TAR636G3102

Protein homeostasis > proteolysis > metallopeptidase activities > FtsH endopeptidase activities > FtsH plastidial protease complexes (6):
TAR371G0649 TAR376G0932 TAR624G0516 TAR626G1830 TAR628G1216 TAR633G0153

Identifier: 19.4.5.8
Parent bin: Protein homeostasis > proteolysis > metallopeptidase activities
Child terms with annotated genes: Protein homeostasis > proteolysis > metallopeptidase activities > FtsH endopeptidase activities > FtsH mitochondrial protease complexes (8); Protein homeostasis > proteolysis > metallopeptidase activities > FtsH endopeptidase activities > FtsH plastidial protease complexes (6)
